# ABC transporters - Sphaerochaeta globosa
KEGG pathway sbu02010
Organism: Sphaerochaeta globosa (Prokaryotes > Bacteria > Spirochaetota > Sphaerochaeta)
Genes are placed on KEGG's reference pathway by orthology. The organism may not use every step.
Class: Environmental Information Processing > Membrane transport

The ATP-binding cassette (ABC) transporters form one of the largest known protein families, and are widespread in bacteria, archaea, and eukaryotes. They couple ATP hydrolysis to active transport of a wide variety of substrates such as ions, sugars, lipids, sterols, peptides, proteins, and drugs. The structure of a prokaryotic ABC transporter usually consists of three components; typically two integral membrane proteins each having six transmembrane segments, two peripheral proteins that bind and hydrolyze ATP, and a periplasmic (or lipoprotein) substrate-binding protein. Many of the genes for the three components form operons as in fact observed in many bacterial and archaeal genomes. On the other hand, in a typical eukaryotic ABC transporter, the membrane spanning protein and the ATP-binding protein are fused, forming a multi-domain protein with the membrane-spanning domain (MSD) and the nucleotide-binding domain (NBD).

Interactions and regulation (reference wiring, genes placed by orthology)
Orthophosphate is linked to the complex of SpiBuddy_1679 [pstB] + SpiBuddy_1680 [pstA] + SpiBuddy_1681 [pstC] + SpiBuddy_1682 [pstS] (relation type not given).
Alkanesulfonate is linked to the complex of SpiBuddy_0576 [ssuB] + SpiBuddy_0575 [ssuC] (relation type not given).
L-Aspartate/L-Glutamate/L-Glutamine is linked to the complex of SpiBuddy_0606 [peb1A] + SpiBuddy_0604 [peb1B]/SpiBuddy_0605 [peb1B] + SpiBuddy_0607 [peb1C] (relation type not given).
Spermidine/Putrescine is linked to the complex of SpiBuddy_1726 [potA] + SpiBuddy_1727 [potB] + SpiBuddy_1728 [potC] + SpiBuddy_0643 [potD]/SpiBuddy_1729 [potD] (relation type not given).
Thiamine is linked to the complex of SpiBuddy_1911 [thiQ] + SpiBuddy_1910 [thiP] + SpiBuddy_1909 [thiB] (relation type not given).
Fe3+ is linked to the complex of SpiBuddy_0199 [afuC] group (SpiBuddy_0199 [afuC], SpiBuddy_0413 [afuC], SpiBuddy_1624 [afuC], SpiBuddy_2657 [afuC], SpiBuddy_3025 [afuC], SpiBuddy_0322 [afuC], SpiBuddy_0526 [afuC], SpiBuddy_0204 [afuC], SpiBuddy_1038 [afuC], SpiBuddy_1320 [afuC]) + SpiBuddy_0527 [afuB] group (SpiBuddy_0527 [afuB], SpiBuddy_0414 [afuB], SpiBuddy_1039 [afuB], SpiBuddy_0321 [afuB], SpiBuddy_1319 [afuB], SpiBuddy_1625 [afuB], SpiBuddy_3024 [afuB], SpiBuddy_0203 [afuB], SpiBuddy_2654 [afuB], SpiBuddy_2656 [afuB]) + SpiBuddy_0202 [afuA] group (SpiBuddy_0202 [afuA], SpiBuddy_0528 [afuA], SpiBuddy_0412 [afuA], SpiBuddy_1626 [afuA], SpiBuddy_2658 [afuA], SpiBuddy_3023 [afuA], SpiBuddy_1037 [afuA], SpiBuddy_1318 [afuA]) (relation type not given).
Lipoprotein is linked to the complex of SpiBuddy_1346 [lolD] + SpiBuddy_1345 [lolC_E_F]/SpiBuddy_1347 [lolC_E_F]/SpiBuddy_2775 [lolC_E_F] (relation type not given).
Lipopolysaccharide is linked to the complex of SpiBuddy_0783 [lptB] + SpiBuddy_1387 [lptG] + SpiBuddy_1388 [lptF] (relation type not given).
Ciprofloxacin/Norfloxacin/Moxifloxacin is linked to the complex of SpiBuddy_0674 [fluoroquinolone transport system ATP-binding protein] + SpiBuddy_0675 [fluoroquinolone transport system permease protein] + SpiBuddy_0676 [fluoroquinolone transport system permease protein] (relation type not given).
Maltose/Maltodextrin is linked to SpiBuddy_0853 [msmX] (relation type not given).
Betaine/Choline/L-Proline is linked to the complex of SpiBuddy_0648 [opuA] + SpiBuddy_0646 [opuBD]/SpiBuddy_0647 [opuBD] + SpiBuddy_0645 [opuC] (relation type not given).
Galactose oligosaccharide/Cyclomaltodextrin/Maltodextrin is linked to SpiBuddy_0853 [msmX] (relation type not given).
L-Lysine is linked to the complex of SpiBuddy_2738 [lysY] + SpiBuddy_2737 [lysX2] + SpiBuddy_2736 [lysX1] (relation type not given).
L-Valine/L-Leucine/L-Isoleucine is linked to the complex of SpiBuddy_2100 [livF]/SpiBuddy_0618 [livF]/SpiBuddy_2184 [livF] + SpiBuddy_2185 [livG]/SpiBuddy_0617 [livG]/SpiBuddy_2101 [livG] + SpiBuddy_2102 [livM]/SpiBuddy_0616 [livM]/SpiBuddy_2186 [livM] + SpiBuddy_2187 [livH]/SpiBuddy_0615 [livH]/SpiBuddy_2103 [livH] + SpiBuddy_0614 [livK]/SpiBuddy_2104 [livK]/SpiBuddy_2188 [livK] (relation type not given).
Melibiose/Raffinose/Isomaltotriose is linked to the complex of SpiBuddy_0853 [msmX] + SpiBuddy_1770 [msmG] group (SpiBuddy_1770 [msmG], SpiBuddy_0245 [msmG], SpiBuddy_0521 [msmG], SpiBuddy_0233 [msmG], SpiBuddy_0132 [msmG], SpiBuddy_0754 [msmG]) + SpiBuddy_0246 [msmF] group (SpiBuddy_0246 [msmF], SpiBuddy_0234 [msmF], SpiBuddy_1771 [msmF], SpiBuddy_0520 [msmF], SpiBuddy_0131 [msmF]) + SpiBuddy_0247 [msmE] group (SpiBuddy_0247 [msmE], SpiBuddy_0519 [msmE], SpiBuddy_0235 [msmE], SpiBuddy_0130 [msmE], SpiBuddy_1769 [msmE]) (relation type not given).
Lactose/L-Arabinose is linked to the complex of SpiBuddy_1002 [lacG] + SpiBuddy_1001 [lacF] + SpiBuddy_1000 [lacE] (relation type not given).
Mannitol/D-Sorbitol is linked to SpiBuddy_0853 [msmX] (relation type not given).
D-Methionine is linked to the complex of SpiBuddy_2878 [metN] + SpiBuddy_2877 [metI] + SpiBuddy_2876 [metQ] (relation type not given).
Sucrose/Maltose/alpha,alpha-Trehalose is linked to SpiBuddy_0853 [msmX] (relation type not given).
Pectate/D-Galacturonate is linked to the complex of SpiBuddy_0359 [togN]/SpiBuddy_2635 [togN] + SpiBuddy_2636 [togM]/SpiBuddy_0358 [togM] + SpiBuddy_2637 [togB]/SpiBuddy_0357 [togB] (relation type not given).
Digalacturonate is linked to the complex of SpiBuddy_0401 [aguG] + SpiBuddy_0402 [aguF] + SpiBuddy_0403 [aguE] (relation type not given).
Aldotetraouronic acid is linked to the complex of SpiBuddy_0348 [lplC] group (SpiBuddy_0348 [lplC], SpiBuddy_0207 [lplC], SpiBuddy_1015 [lplC], SpiBuddy_3004 [lplC], SpiBuddy_0408 [lplC]) + SpiBuddy_0349 [lplB] group (SpiBuddy_0349 [lplB], SpiBuddy_0208 [lplB], SpiBuddy_0407 [lplB], SpiBuddy_1014 [lplB], SpiBuddy_3005 [lplB]) + SpiBuddy_0210 [lplA] group (SpiBuddy_0210 [lplA], SpiBuddy_0347 [lplA], SpiBuddy_1013 [lplA], SpiBuddy_2623 [lplA], SpiBuddy_3003 [lplA], SpiBuddy_0409 [lplA]) (relation type not given).
Oligopeptide is linked to the complex of SpiBuddy_2513 [oppF]/SpiBuddy_2203 [oppF] + SpiBuddy_2202 [oppD] + SpiBuddy_2201 [oppC] + SpiBuddy_2200 [oppB] + SpiBuddy_2205 [oppA] (relation type not given).
Cellobiose is linked to the complex of SpiBuddy_0853 [msmX] + SpiBuddy_0343 [cebG]/SpiBuddy_2163 [cebG] + SpiBuddy_0342 [cebF]/SpiBuddy_2164 [cebF] + SpiBuddy_0341 [cebE]/SpiBuddy_2165 [cebE] (relation type not given).
alpha-1,5-L-Arabinobiose/alpha-1,5-L-Arabinotriose/alpha-1,5-L-Arabinotetraose is linked to the complex of SpiBuddy_0853 [msmX] + SpiBuddy_0732 [araQ] + SpiBuddy_0731 [araP] + SpiBuddy_0730 [araN] (relation type not given).
Chitobiose is linked to SpiBuddy_0853 [msmX] (relation type not given).
D-Glucose/D-Mannose is linked to SpiBuddy_0853 [msmX] (relation type not given).
Adenosine/Inosine/Uridine is linked to the complex of SpiBuddy_0453 [bmpA] group (SpiBuddy_0453 [bmpA], SpiBuddy_0926 [bmpA], SpiBuddy_0555 [bmpA], SpiBuddy_2008 [bmpA], SpiBuddy_1536 [bmpA], SpiBuddy_2431 [bmpA], SpiBuddy_3001 [bmpA]) + SpiBuddy_0456 [nupC] group (SpiBuddy_0456 [nupC], SpiBuddy_1539 [nupC], SpiBuddy_0552 [nupC], SpiBuddy_2428 [nupC], SpiBuddy_0929 [nupC], SpiBuddy_2998 [nupC], SpiBuddy_2011 [nupC]) + SpiBuddy_3000 [nupA] group (SpiBuddy_3000 [nupA], SpiBuddy_2009 [nupA], SpiBuddy_0454 [nupA], SpiBuddy_0554 [nupA], SpiBuddy_2430 [nupA], SpiBuddy_1537 [nupA], SpiBuddy_0927 [nupA]) + SpiBuddy_2999 [nupB] group (SpiBuddy_2999 [nupB], SpiBuddy_2429 [nupB], SpiBuddy_0455 [nupB], SpiBuddy_0928 [nupB], SpiBuddy_2010 [nupB], SpiBuddy_0553 [nupB], SpiBuddy_1538 [nupB]) (relation type not given).
Zinc cation is linked to the complex of SpiBuddy_2765 [znuC] + SpiBuddy_2764 [znuB]/SpiBuddy_2965 [znuB] + SpiBuddy_2766 [znuA]/SpiBuddy_2966 [znuA] (relation type not given).
Methyl beta-D-galactoside is linked to the complex of SpiBuddy_0068 [mglA]/SpiBuddy_2218 [mglA] + SpiBuddy_0069 [mglC]/SpiBuddy_2217 [mglC] + SpiBuddy_0067 [mglB]/SpiBuddy_2219 [mglB] (relation type not given).
AI-2/D-Ribose/D-Xylose is linked to the complex of SpiBuddy_0335 [rbsA]/SpiBuddy_1020 [rbsA]/SpiBuddy_2502 [rbsA] + SpiBuddy_1021 [rbsC]/SpiBuddy_0336 [rbsC]/SpiBuddy_2503 [rbsC] + SpiBuddy_0076 [rbsB] group (SpiBuddy_0076 [rbsB], SpiBuddy_0164 [rbsB], SpiBuddy_1019 [rbsB], SpiBuddy_0334 [rbsB], SpiBuddy_2504 [rbsB]) (relation type not given).
D-Galactofuranose is linked to the complex of SpiBuddy_2441 [ytfQ]/SpiBuddy_2447 [ytfQ] + SpiBuddy_2442 [ytfR] + SpiBuddy_2443 [ytfT]/SpiBuddy_2444 [ytfT] (relation type not given).
Biotin is linked to the complex of SpiBuddy_2142 [bioN] + SpiBuddy_2141 [bioM] + SpiBuddy_1982 [bioY] (relation type not given).
D-Rhamnose is linked to the complex of SpiBuddy_2231 [rhaT] + SpiBuddy_2229 [rhaQ] + SpiBuddy_2230 [rhaP] + SpiBuddy_2232 [rhaS] (relation type not given).
Biotin is linked to the complex of SpiBuddy_0842 [ecfT] + SpiBuddy_1982 [bioY] (relation type not given).
sn-Glycerol 3-phosphate is linked to the complex of SpiBuddy_0700 [ugpE]/SpiBuddy_1423 [ugpE] + SpiBuddy_0701 [ugpA]/SpiBuddy_1424 [ugpA] + SpiBuddy_0699 [ugpB]/SpiBuddy_1425 [ugpB] (relation type not given).

Genes
SpiBuddy_0575: ABC-type transporter, integral membrane subunit [K15554]
SpiBuddy_0576: Taurine-transporting ATPase [K15555; EC 7.6.2.14]
SpiBuddy_0202: extracellular solute-binding protein family 1 [K02012]
SpiBuddy_0528: extracellular solute-binding protein family 1 [K02012]
SpiBuddy_0412: extracellular solute-binding protein family 1 [K02012]
SpiBuddy_1626: extracellular solute-binding protein family 1 [K02012]
SpiBuddy_2658: extracellular solute-binding protein family 1 [K02012]
SpiBuddy_3023: extracellular solute-binding protein family 1 [K02012]
SpiBuddy_1037: extracellular solute-binding protein family 1 [K02012]
SpiBuddy_1318: ABC transporter periplasmic substrate-binding protein [K02012]
SpiBuddy_0527: ABC-type transporter, integral membrane subunit [K02011]
SpiBuddy_0414: ABC-type transporter, integral membrane subunit [K02011]
SpiBuddy_1039: ABC-type transporter, integral membrane subunit [K02011]
SpiBuddy_0321: ABC-type transporter, integral membrane subunit [K02011]
SpiBuddy_1319: ABC-type transporter, integral membrane subunit [K02011]
SpiBuddy_1625: ABC-type transporter, integral membrane subunit [K02011]
SpiBuddy_3024: ABC-type transporter, integral membrane subunit [K02011]
SpiBuddy_0203: ABC-type transporter, integral membrane subunit [K02011]
SpiBuddy_2654: ABC-type transporter, integral membrane subunit [K02011]
SpiBuddy_2656: ABC-type transporter, integral membrane subunit [K02011]
SpiBuddy_0199: Polyamine-transporting ATPase [K02010; EC 7.2.2.7]
SpiBuddy_0413: Polyamine-transporting ATPase [K02010; EC 7.2.2.7]
SpiBuddy_1624: Polyamine-transporting ATPase [K02010; EC 7.2.2.7]
SpiBuddy_2657: Polyamine-transporting ATPase [K02010; EC 7.2.2.7]
SpiBuddy_3025: spermidine/putrescine ABC transporter ATPase subunit [K02010; EC 7.2.2.7]
SpiBuddy_0322: Glycerol-3-phosphate-transporting ATPase [K02010; EC 7.2.2.7]
SpiBuddy_0526: Polyamine-transporting ATPase [K02010; EC 7.2.2.7]
SpiBuddy_0204: Polyamine-transporting ATPase [K02010; EC 7.2.2.7]
SpiBuddy_1038: Polyamine-transporting ATPase [K02010; EC 7.2.2.7]
SpiBuddy_1320: Polyamine-transporting ATPase [K02010; EC 7.2.2.7]
SpiBuddy_1909: ABC transporter, periplasmic binding protein, thiB subfamily [K02064]
SpiBuddy_1910: ABC-type transporter, integral membrane subunit [K02063]
SpiBuddy_1911: Polyamine-transporting ATPase [K02062; EC 7.6.2.15]
SpiBuddy_0643: extracellular solute-binding protein family 1 [K11069]
SpiBuddy_1729: extracellular solute-binding protein family 1 [K11069]
SpiBuddy_1728: ABC-type transporter, integral membrane subunit [K11070]
SpiBuddy_1727: ABC-type transporter, integral membrane subunit [K11071]
SpiBuddy_1726: Polyamine-transporting ATPase [K11072; EC 7.6.2.11]
SpiBuddy_0645: ABC-type glycine betaine transport, periplasmic subunit [K05845]
SpiBuddy_0646: ABC-type transporter, integral membrane subunit [K05846]
SpiBuddy_0647: ABC-type transporter, integral membrane subunit [K05846]
SpiBuddy_0648: glycine betaine/L-proline ABC transporter, ATPase subunit [K05847; EC 7.6.2.9]
SpiBuddy_0853: Glycerol-3-phosphate-transporting ATPase [K10112; EC 7.5.2.-]
SpiBuddy_0247: extracellular solute-binding protein family 1 [K10117]
SpiBuddy_0519: extracellular solute-binding protein family 1 [K10117]
SpiBuddy_0235: extracellular solute-binding protein family 1 [K10117]
SpiBuddy_0130: extracellular solute-binding protein family 1 [K10117]
SpiBuddy_1769: extracellular solute-binding protein family 1 [K10117]
SpiBuddy_0246: ABC-type transporter, integral membrane subunit [K10118]
SpiBuddy_0234: ABC-type transporter, integral membrane subunit [K10118]
SpiBuddy_1771: ABC-type transporter, integral membrane subunit [K10118]
SpiBuddy_0520: ABC-type transporter, integral membrane subunit [K10118]
SpiBuddy_0131: ABC-type transporter, integral membrane subunit [K10118]
SpiBuddy_1770: ABC-type transporter, integral membrane subunit [K10119]
SpiBuddy_0245: ABC-type transporter, integral membrane subunit [K10119]
SpiBuddy_0521: ABC-type transporter, integral membrane subunit [K10119]
SpiBuddy_0233: ABC-type transporter, integral membrane subunit [K10119]
SpiBuddy_0132: ABC-type transporter, integral membrane subunit [K10119]
SpiBuddy_0754: ABC-type transporter, integral membrane subunit [K10119]
SpiBuddy_1000: extracellular solute-binding protein family 1 [K10188]
SpiBuddy_1001: ABC-type transporter, integral membrane subunit [K10189]
SpiBuddy_1002: ABC-type transporter, integral membrane subunit [K10190]
SpiBuddy_2637: extracellular solute-binding protein family 1 [K10192]
SpiBuddy_0357: extracellular solute-binding protein family 1 [K10192]
SpiBuddy_2636: ABC-type transporter, integral membrane subunit [K10193]
SpiBuddy_0358: ABC-type transporter, integral membrane subunit [K10193]
SpiBuddy_0359: ABC-type transporter, integral membrane subunit [K10194]
SpiBuddy_2635: ABC-type transporter, integral membrane subunit [K10194]
SpiBuddy_0403: extracellular solute-binding protein family 1 [K17241]
SpiBuddy_0402: ABC-type transporter, integral membrane subunit [K17242]
SpiBuddy_0401: ABC-type transporter, integral membrane subunit [K17243]
SpiBuddy_0210: extracellular solute-binding protein family 1 [K17318]
SpiBuddy_0347: extracellular solute-binding protein family 1 [K17318]
SpiBuddy_1013: extracellular solute-binding protein family 1 [K17318]
SpiBuddy_2623: extracellular solute-binding protein family 1 [K17318]
SpiBuddy_3003: extracellular solute-binding protein family 1 [K17318]
SpiBuddy_0409: extracellular solute-binding protein family 1 [K17318]
SpiBuddy_0349: ABC-type transporter, integral membrane subunit [K17319]
SpiBuddy_0208: ABC-type transporter, integral membrane subunit [K17319]
SpiBuddy_0407: ABC-type transporter, integral membrane subunit [K17319]
SpiBuddy_1014: ABC-type transporter, integral membrane subunit [K17319]
SpiBuddy_3005: ABC-type transporter, integral membrane subunit [K17319]
SpiBuddy_0348: ABC-type transporter, integral membrane subunit [K17320]
SpiBuddy_0207: ABC-type transporter, integral membrane subunit [K17320]
SpiBuddy_1015: ABC-type transporter, integral membrane subunit [K17320]
SpiBuddy_3004: ABC-type transporter, integral membrane subunit [K17320]
SpiBuddy_0408: ABC-type transporter, integral membrane subunit [K17320]
SpiBuddy_0341: extracellular solute-binding protein family 1 [K10240]
SpiBuddy_2165: extracellular solute-binding protein family 1 [K10240]
SpiBuddy_0342: ABC-type transporter, integral membrane subunit [K10241]
SpiBuddy_2164: binding-protein-dependent transport systems inner membrane component [K10241]
SpiBuddy_0343: ABC-type transporter, integral membrane subunit [K10242]
SpiBuddy_2163: ABC-type transporter, integral membrane subunit [K10242]
SpiBuddy_0730: extracellular solute-binding protein family 1 [K17234]
SpiBuddy_0731: ABC-type transporter, integral membrane subunit [K17235]
SpiBuddy_0732: ABC-type transporter, integral membrane subunit [K17236]
SpiBuddy_0850: periplasmic binding protein/LacI transcriptional regulator [K10546]
SpiBuddy_1968: periplasmic binding protein/LacI transcriptional regulator [K10546]
SpiBuddy_0852: ABC-type transporter, integral membrane subunit [K10547]
SpiBuddy_1970: ABC-type transporter, integral membrane subunit [K10547]
SpiBuddy_0851: Monosaccharide-transporting ATPase [K10548; EC 7.5.2.-]
SpiBuddy_1969: Monosaccharide-transporting ATPase [K10548; EC 7.5.2.-]
SpiBuddy_0453: basic membrane lipoprotein [K07335]
SpiBuddy_0926: basic membrane lipoprotein [K07335]
SpiBuddy_0555: basic membrane lipoprotein [K07335]
SpiBuddy_2008: basic membrane lipoprotein [K07335]
SpiBuddy_1536: basic membrane lipoprotein [K07335]
SpiBuddy_2431: basic membrane lipoprotein [K07335]
SpiBuddy_3001: basic membrane lipoprotein [K07335]
SpiBuddy_2999: ABC-type transporter, integral membrane subunit [K23535]
SpiBuddy_2429: ABC-type transporter, integral membrane subunit [K23535]
SpiBuddy_0455: ABC-type transporter, integral membrane subunit [K23535]
SpiBuddy_0928: ABC-type transporter, integral membrane subunit [K23535]
SpiBuddy_2010: ABC-type transporter, integral membrane subunit [K23535]
SpiBuddy_0553: ABC-type transporter, integral membrane subunit [K23535]
SpiBuddy_1538: ABC-type transporter, integral membrane subunit [K23535]
SpiBuddy_0456: ABC-type transporter, integral membrane subunit [K23536]
SpiBuddy_1539: ABC-type transporter, integral membrane subunit [K23536]
SpiBuddy_0552: ABC-type transporter, integral membrane subunit [K23536]
SpiBuddy_2428: ABC-type transporter, integral membrane subunit [K23536]
SpiBuddy_0929: ABC-type transporter, integral membrane subunit [K23536]
SpiBuddy_2998: ABC-type transporter, integral membrane subunit [K23536]
SpiBuddy_2011: ABC-type transporter, integral membrane subunit [K23536]
SpiBuddy_3000: Monosaccharide-transporting ATPase [K23537]
SpiBuddy_2009: Monosaccharide-transporting ATPase [K23537]
SpiBuddy_0454: Monosaccharide-transporting ATPase [K23537]
SpiBuddy_0554: Monosaccharide-transporting ATPase [K23537]
SpiBuddy_2430: Monosaccharide-transporting ATPase [K23537]
SpiBuddy_1537: Monosaccharide-transporting ATPase [K23537]
SpiBuddy_0927: Monosaccharide-transporting ATPase [K23537]
SpiBuddy_0076: hypothetical protein [K10439]
SpiBuddy_0164: periplasmic-binding protein/LacI transcriptional regulator [K10439]
SpiBuddy_1019: periplasmic binding protein/LacI transcriptional regulator [K10439]
SpiBuddy_0334: periplasmic binding protein/LacI transcriptional regulator [K10439]
SpiBuddy_2504: periplasmic binding protein/LacI transcriptional regulator [K10439]
SpiBuddy_1021: ABC-type transporter, integral membrane subunit [K10440]
SpiBuddy_0336: ABC-type transporter, integral membrane subunit [K10440]
SpiBuddy_2503: ABC-type transporter, integral membrane subunit [K10440]
SpiBuddy_0335: Monosaccharide-transporting ATPase [K10441; EC 7.5.2.7]
SpiBuddy_1020: Monosaccharide-transporting ATPase [K10441; EC 7.5.2.7]
SpiBuddy_2502: Monosaccharide-transporting ATPase [K10441; EC 7.5.2.7]
SpiBuddy_2441: sugar ABC transporter substrate-binding protein [K23508]
SpiBuddy_2447: periplasmic binding protein/LacI transcriptional regulator [K23508]
SpiBuddy_2443: ABC-type transporter, integral membrane subunit [K23509]
SpiBuddy_2444: ABC-type transporter, integral membrane subunit [K23509]
SpiBuddy_2442: Monosaccharide-transporting ATPase [K10820; EC 7.5.2.9]
SpiBuddy_0067: D-galactose ABC transporter substrate binding protein precursor [K10540]
SpiBuddy_2219: galactose-binding protein [K10540]
SpiBuddy_0069: ABC-type transporter, integral membrane subunit [K10541]
SpiBuddy_2217: ABC-type transporter, integral membrane subunit [K10541]
SpiBuddy_0068: Monosaccharide-transporting ATPase [K10542; EC 7.5.2.11]
SpiBuddy_2218: Monosaccharide-transporting ATPase [K10542; EC 7.5.2.11]
SpiBuddy_2232: rhamnose ABC transporter, periplasmic rhamnose-binding protein [K10559]
SpiBuddy_2230: ABC-type transporter, integral membrane subunit [K10560]
SpiBuddy_2229: ABC-type transporter, integral membrane subunit [K10561]
SpiBuddy_2231: Monosaccharide-transporting ATPase [K10562; EC 7.5.2.-]
SpiBuddy_0699: extracellular solute-binding protein family 1 [K05813]
SpiBuddy_1425: extracellular solute-binding protein family 1 [K05813]
SpiBuddy_0701: ABC-type transporter, integral membrane subunit [K05814]
SpiBuddy_1424: ABC-type transporter, integral membrane subunit [K05814]
SpiBuddy_0700: ABC-type transporter, integral membrane subunit [K05815]
SpiBuddy_1423: ABC-type transporter, integral membrane subunit [K05815]
SpiBuddy_1682: phosphate binding protein [K02040]
SpiBuddy_1681: phosphate ABC transporter, inner membrane subunit PstC [K02037]
SpiBuddy_1680: phosphate ABC transporter, inner membrane subunit PstA [K02038]
SpiBuddy_1679: phosphate ABC transporter, ATPase subunit [K02036; EC 7.3.2.1]
SpiBuddy_0606: ABC-type transporter, periplasmic subunit family 3 [K10039]
SpiBuddy_0604: polar amino acid ABC transporter, inner membrane subunit [K10040]
SpiBuddy_0605: polar amino acid ABC transporter, inner membrane subunit [K10040]
SpiBuddy_0607: Phosphonate-transporting ATPase [K10041; EC 7.4.2.1]
SpiBuddy_2736: ABC-type transporter, periplasmic subunit family 3 [K17073]
SpiBuddy_2737: polar amino acid ABC transporter, inner membrane subunit [K17074]
SpiBuddy_2738: Phosphonate-transporting ATPase [K17076]
SpiBuddy_0614: Extracellular ligand-binding receptor [K01999]
SpiBuddy_2104: Extracellular ligand-binding receptor [K01999]
SpiBuddy_2188: Extracellular ligand-binding receptor [K01999]
SpiBuddy_2187: ABC-type transporter, integral membrane subunit [K01997]
SpiBuddy_0615: ABC-type transporter, integral membrane subunit [K01997]
SpiBuddy_2103: ABC-type transporter, integral membrane subunit [K01997]
SpiBuddy_2102: ABC-type transporter, integral membrane subunit [K01998]
SpiBuddy_0616: ABC-type transporter, integral membrane subunit [K01998]
SpiBuddy_2186: ABC-type transporter, integral membrane subunit [K01998]
SpiBuddy_2185: Monosaccharide-transporting ATPase [K01995]
SpiBuddy_0617: Monosaccharide-transporting ATPase [K01995]
SpiBuddy_2101: Monosaccharide-transporting ATPase [K01995]
SpiBuddy_2100: ABC transporter related protein [K01996]
SpiBuddy_0618: ABC transporter related protein [K01996]
SpiBuddy_2184: ABC transporter related protein [K01996]
SpiBuddy_2876: NLPA lipoprotein [K02073]
SpiBuddy_2877: ABC-type transporter, integral membrane subunit [K02072]
SpiBuddy_2878: Sulfate-transporting ATPase [K02071]
SpiBuddy_2205: ABC-type transporter, periplasmic subunit [K15580]
SpiBuddy_2200: ABC-type transporter, integral membrane subunit [K15581]
SpiBuddy_2201: ABC-type transporter, integral membrane subunit [K15582]
SpiBuddy_2202: oligopeptide/dipeptide ABC transporter, ATPase subunit [K15583]
SpiBuddy_2513: oligopeptide/dipeptide ABC transporter, ATPase subunit [K10823]
SpiBuddy_2203: oligopeptide/dipeptide ABC transporter, ATPase subunit [K10823]
SpiBuddy_2766: ABC-type metal ion transporter, periplasmic subunit [K09815]
SpiBuddy_2966: periplasmic solute binding protein [K09815]
SpiBuddy_2764: ABC-type transporter, integral membrane subunit [K09816]
SpiBuddy_2965: ABC-type transporter, integral membrane subunit [K09816]
SpiBuddy_2765: Sulfate-transporting ATPase [K09817; EC 7.2.2.20]
SpiBuddy_1982: BioY protein [K03523]
SpiBuddy_2142: ABC-type transporter, integral membrane subunit [K16783]
SpiBuddy_2141: Fe(3+)-transporting ATPase [K16784; EC 7.6.2.-]
SpiBuddy_0842: ABC-type transporter, integral membrane subunit [K16785]
SpiBuddy_1345: protein of unknown function DUF214 [K09808]
SpiBuddy_1347: protein of unknown function DUF214 [K09808]
SpiBuddy_2775: protein of unknown function DUF214 [K09808]
SpiBuddy_1346: Phosphonate-transporting ATPase [K09810; EC 7.6.2.-]
SpiBuddy_1388: permease YjgP/YjgQ family protein [K07091]
SpiBuddy_1387: permease YjgP/YjgQ family protein [K11720]
SpiBuddy_0783: Sulfate-transporting ATPase [K06861; EC 7.5.2.5]
SpiBuddy_0676: hypothetical protein [K16905]
SpiBuddy_0675: putative ABC transporter, permease protein [K16906]
SpiBuddy_0674: ABC transporter related protein [K16907; EC 7.6.2.-]
SpiBuddy_2908: Xenobiotic-transporting ATPase [K18887]
SpiBuddy_2909: Xenobiotic-transporting ATPase [K18888]

Compounds on the reference map, across all species
Orthophosphate; L-Glutamate; D-Glucose; Heme; Manganese; Glycine; Zinc cation; L-Alanine; L-Lysine; L-Aspartate; Glutathione; Sulfate; L-Arginine; L-Glutamine; L-Serine; Copper; L-Ornithine; L-Phenylalanine; Urea; Nitrite; Sucrose; sn-Glycerol 3-phosphate; D-Fructose; Oligopeptide; Dipeptide; Choline; Glycerol; Biotin; D-Ribose; L-Leucine; Putrescine; L-Histidine; myo-Inositol; N-Acetyl-D-glucosamine; L-Proline; L-Amino acid; D-Mannose; Cobalt ion; D-Xylose; L-Valine; Cellobiose; L-Threonine; Maltose; Adenosine; Lactose; Nitrate; Taurine; Riboflavin; L-Arabinose; HCO3-; Nickel; Inosine; Uridine; Spermidine; Thiosulfate; Deoxyguanosine; D-Galacturonate; Lipopolysaccharide; Thiamine; Xylitol; Guanosine; Mannitol; L-Isoleucine; 5-Aminolevulinate; Pectate; Cytidine; Carnitine; L-Cystine; Raffinose; Erythritol; Deoxyuridine; Deoxyadenosine; Betaine; D-Sorbitol; D-Methionine; Phospholipid; Deoxycytidine; Choline sulfate; Cyclomaltodextrin; alpha,alpha-Trehalose; Orthophosphoric monoester; Hydroxyproline; Inositol 1-phosphate; 4-Trimethylammoniobutanoate; 4-Amino-5-hydroxymethyl-2-methylpyrimidine; Sodium cation; Cyanate; D-Allose; Phthalate; Xylobiose; Bacitracin; Chitobiose; Nopaline; D-Rhamnose; Xanthosine; Lipoprotein; Maltotriose; Maltodextrin; Oleandomycin; Isomaltotriose; Digalacturonate; 2-Aminoethylphosphonate; Galactose oligosaccharide; Methyl beta-D-galactoside; (E)-4-(Trimethylammonio)but-2-enoate; Octopine; Ciprofloxacin; Melibiose; Deoxyinosine; Vitamin B12; Fe(III)hydroxamate; Fe(III)dicitrate; Fe-enterobactin; Molybdate; Norfloxacin; Capsular polysaccharide; Lipo-oligosaccharide; Teichoic acid; Hemine; Sparfloxacin; Moxifloxacin; Polymyxin B; Colistin sulfate; Fe2+; Fe3+; Alkanesulfonate; Coelichelin; AI-2; Mannopine; Nickel(2+); N-Formyl-4-amino-5-aminomethyl-2-methylpyrimidine; alpha-1,5-L-Arabinobiose; alpha-1,5-L-Arabinotriose; alpha-1,5-L-Arabinotetraose; Aldotetraouronic acid; Tungstate; D-Galactofuranose; S-Methyl-L-cysteine; Maltotetraose
